Organism: Rhodobacter ferrooxidans. Proteins placed by automatic annotation (unreviewed entries).

Sub-pathway: D-ribose 5-phosphate from beta-D-ribopyranose
Step 2 of 2: ribokinase (EC 2.7.1.15). Genes: rbsK (Rsw2DRAFT_2102, C8S233)
  D-ribose + ATP = D-ribose 5-phosphate + ADP + H(+) [RHEA:13697]

Pathway: D-ribose degradation (carbohydrate metabolism) in Rhodobacter ferrooxidans.
